AGORA2 Erysipelatoclostridium ramosum ERR2221231: Valine, leucine, and isoleucine metabolism
Organism: Erysipelatoclostridium ramosum ERR2221231
19 reactions and 10 genes.

reaction | equation | compartment | EC | gene rule | PMID
23DHMPO: (R)-2,3-Dihydroxy-3-methylpentanoate:NADP+ oxidoreductase | (R)-2,3-Dihydroxy-3-methylpentanoate + Nicotinamide adenine dinucleotide phosphate <-> (R)-3-Hydroxy-3-methyl-2-oxopentanoate + proton + Nicotinamide adenine dinucleotide phosphate - reduced | cytosol | 1.1.1.86 | ERR2221231.contigs.RAST.CDS.440 | -
2AHBUTI: (S)-2-Aceto-2-hydroxybutanoate isomerase | (S)-2-Aceto-2-hydroxybutanoate <-> (R)-3-Hydroxy-3-methyl-2-oxopentanoate | cytosol | 1.1.1.86, 5.4.99.3 | ERR2221231.contigs.RAST.CDS.440 | -
DHAD1: dihydroxy-acid dehydratase (2,3-dihydroxy-3-methylbutanoate) | (R)-2,3-Dihydroxy-3-methylbutanoate -> 3-methyl-2-oxobutanoate + Water | cytosol | 4.2.1.9 | ERR2221231.contigs.RAST.CDS.399 or ERR2221231.contigs.RAST.CDS.444 | -
3MOBS: 3-methyl-2-oxobutanoate synthase | 3-Carboxy-3-hydroxy-4-methylpentanoate + Coenzyme A + proton <-> 3-methyl-2-oxobutanoate + Acetyl-CoA + Water | cytosol | 2.3.3.13, 4.1.3.12 | ERR2221231.contigs.RAST.CDS.438 | -
VALTA: Valine Transaminase | 2-Oxoglutarate + L-valine <-> 3-methyl-2-oxobutanoate + L-glutamate | cytosol | 2.6.1.42, 2.6.1.6 | ERR2221231.contigs.RAST.CDS.2329 | -
ILETA: Isoleucine Transaminase | 2-Oxoglutarate + L-isoleucine <-> 3-methyl-2-oxopentanoate + L-glutamate | cytosol | 2.6.1.42 | ERR2221231.contigs.RAST.CDS.2329 | -
OIVD3: 2-oxoisovalerate dehydrogenase (acylating; 3-methyl-2-oxopentanoate) | 3-methyl-2-oxopentanoate + Coenzyme A + Nicotinamide adenine dinucleotide -> 2-methylbutanoyl-CoA(4-) + Carbon dioxide + Nicotinamide adenine dinucleotide - reduced | cytosol | 1.2.1.25 | - | -
LEUTA: Leucine Transaminase | 2-Oxoglutarate + L-leucine <-> 4-methyl-2-oxopentanoate + L-glutamate | cytosol | 2.6.1.42, 2.6.1.6, 2.6.1.67 | ERR2221231.contigs.RAST.CDS.2329 | -
OIVD1r: 2-oxoisovalerate dehydrogenase (acylating; 4-methyl-2-oxopentaoate) | 4-methyl-2-oxopentanoate + Coenzyme A + Nicotinamide adenine dinucleotide <-> Carbon dioxide + Isovaleryl-CoA + Nicotinamide adenine dinucleotide - reduced | cytosol | 1.2.1.25 | - | -
DHAD2: Dihydroxy-acid dehydratase (2,3-dihydroxy-3-methylpentanoate) | (R)-2,3-Dihydroxy-3-methylpentanoate -> 3-methyl-2-oxopentanoate + Water | cytosol | 4.2.1.9 | ERR2221231.contigs.RAST.CDS.444 or ERR2221231.contigs.RAST.CDS.399 | -
IPMDr: 3-isopropylmalate dehydrogenase (EC 1.1.1.85) | 3-Carboxy-2-hydroxy-4-methylpentanoate + Nicotinamide adenine dinucleotide <-> 3-Carboxy-4-methyl-2-oxopentanoate + proton + Nicotinamide adenine dinucleotide - reduced | cytosol | 1.1.1.85 | ERR2221231.contigs.RAST.CDS.443 | -
IPPMIa: 3-isopropylmalate dehydratase | 3-Carboxy-2-hydroxy-4-methylpentanoate <-> 2-Isopropylmaleate + Water | cytosol | 4.2.1.33 | ERR2221231.contigs.RAST.CDS.442 or ERR2221231.contigs.RAST.CDS.441 or (ERR2221231.contigs.RAST.CDS.441 and ERR2221231.contigs.RAST.CDS.442) | -
IPPMIb: 2-isopropylmalate hydratase | 2-Isopropylmaleate + Water <-> 3-Carboxy-3-hydroxy-4-methylpentanoate | cytosol | 4.2.1.33 | ERR2221231.contigs.RAST.CDS.442 or ERR2221231.contigs.RAST.CDS.441 or (ERR2221231.contigs.RAST.CDS.442 and ERR2221231.contigs.RAST.CDS.441) | -
KARA1: ketol-acid reductoisomerase (2,3-dihydroxy-3-methylbutanoate) | (R)-2,3-Dihydroxy-3-methylbutanoate + Nicotinamide adenine dinucleotide phosphate <-> (S)-2-Acetolactate + proton + Nicotinamide adenine dinucleotide phosphate - reduced | cytosol | 1.1.1.86 | ERR2221231.contigs.RAST.CDS.440 | -
ACLS_b: 2-Acetolactate pyruvate-lyase (carboxylating) | (S)-2-Acetolactate + Thiamine diphosphate <-> Hydroxy ethyl Thiamin diphosphate + Pyruvate | cytosol | 2.2.1.6 | ERR2221231.contigs.RAST.CDS.439 and ERR2221231.contigs.RAST.CDS.445 | -
ACHBPL: (S)-2-Aceto-2-hydroxybutanoate pyruvate-lyase (carboxylating) | 2-Oxobutanoate + Hydroxy ethyl Thiamin diphosphate <-> (S)-2-Aceto-2-hydroxybutanoate + Thiamine diphosphate | cytosol | 2.2.1.6 | ERR2221231.contigs.RAST.CDS.445 and ERR2221231.contigs.RAST.CDS.439 | -
ACLS_a: pyruvatethiamin diphosphate acetaldehydetransferase | proton + Pyruvate + Thiamine diphosphate -> Carbon dioxide + Hydroxy ethyl Thiamin diphosphate | cytosol | 2.2.1.6 | ERR2221231.contigs.RAST.CDS.439 and ERR2221231.contigs.RAST.CDS.445 | -
ALACI: (S)-2-Acetolactate isomerase | (S)-2-Acetolactate <-> 2-Oxo-3-hydroxyisovalerate | cytosol | 5.4.99.3, 1.1.1.86 | ERR2221231.contigs.RAST.CDS.440 | -
KARA3: ketol-acid reductoisomerase (2,3-dihydroxy-3-methylbutanoate) | (R)-2,3-Dihydroxy-3-methylbutanoate + Nicotinamide adenine dinucleotide phosphate <-> 2-Oxo-3-hydroxyisovalerate + proton + Nicotinamide adenine dinucleotide phosphate - reduced | cytosol | 1.1.1.86 | ERR2221231.contigs.RAST.CDS.440 | -